1,6-anhydro-N-acetylmuramate degradation in Inhella inkyongensis

Class: Amino-sugar metabolism. Proteins placed by automatic annotation (unreviewed entries).

Member: anhydro-N-acetylmuramic acid kinase (EC 2.7.1.170). Genes: anmK (HNQ51_001971, A0A840S0P9)
  1,6-anhydro-N-acetyl-beta-muramate + ATP + H2O = N-acetyl-D-muramate 6-phosphate + ADP + H(+) [RHEA:24952]
